Membrane Lipid Metabolism in Lentibacter algarum DSM 24677
Subsystem of EMBL GEMs Lentibacter algarum DSM 24677, a genome-scale metabolic model of Lentibacter algarum DSM 24677. It holds 59 reactions and 34 genes.
The model file names no subsystems; reactions are grouped by the subsystem or pathway that their identifiers have in BiGG, VMH, KEGG or MetaCyc, so a group may be only a fragment of its pathway.

reaction | equation | compartment | EC | gene rule | PMID
ACOAD1f: Acyl-CoA dehydrogenase (butanoyl-CoA) | Butanoyl-CoA + Flavin adenine dinucleotide oxidized <=> Crotonoyl-CoA + Flavin adenine dinucleotide reduced | cytosol | 1.3.99.3 | DSM117340_RS01050 or DSM117340_RS14165 or DSM117340_RS14920 | -
ECOAH1: 3-hydroxyacyl-CoA dehydratase (3-hydroxybutanoyl-CoA) | (S)-3-Hydroxybutanoyl-CoA <=> Crotonoyl-CoA + H2O | cytosol | 4.2.1.55 | DSM117340_RS16310 or DSM117340_RS00895 or WP_089887648.1 or DSM117340_RS03870 or DSM117340_RS05215 or WP_089891749.1 or DSM117340_RS13765 | -
ACOAD2f: Acyl-CoA dehydrogenase (hexanoyl-CoA) | Flavin adenine dinucleotide oxidized + Hexanoyl-CoA (n-C6:0CoA) <=> Flavin adenine dinucleotide reduced + Trans-Hex-2-enoyl-CoA | cytosol | 1.3.99.3 | DSM117340_RS01050 or DSM117340_RS14165 or DSM117340_RS14920 | -
ECOAH2: 3-hydroxyacyl-CoA dehydratase (3-hydroxyhexanoyl-CoA) | (S)-3-Hydroxyhexanoyl-CoA <=> H2O + Trans-Hex-2-enoyl-CoA | cytosol | 4.2.1.74 | DSM117340_RS16310 or DSM117340_RS00895 or WP_089887648.1 or DSM117340_RS05215 or WP_089891749.1 or DSM117340_RS13765 | -
ACOAD3f: Acyl-CoA dehydrogenase (octanoyl-CoA) | Flavin adenine dinucleotide oxidized + Octanoyl-CoA (n-C8:0CoA) <=> Flavin adenine dinucleotide reduced + Trans-Oct-2-enoyl-CoA | cytosol | 1.3.99.3 | DSM117340_RS01050 or DSM117340_RS14165 or DSM117340_RS14920 | -
ECOAH3: 3-hydroxyacyl-CoA dehydratase (3-hydroxyoctanoyl-CoA) | (S)-3-Hydroxyoctanoyl-CoA <=> H2O + Trans-Oct-2-enoyl-CoA | cytosol | 4.2.1.74 | DSM117340_RS16310 or DSM117340_RS00895 or WP_089887648.1 or DSM117340_RS05215 or WP_089891749.1 or DSM117340_RS13765 | -
ACOAD5f: Acyl-CoA dehydrogenase (dodecanoyl-CoA) | Dodecanoyl-CoA (n-C12:0CoA) + Flavin adenine dinucleotide oxidized => Trans-Dodec-2-enoyl-CoA + Flavin adenine dinucleotide reduced | cytosol | 1.3.99.3 | DSM117340_RS01050 or DSM117340_RS14165 or DSM117340_RS14920 | -
ECOAH5: 3-hydroxyacyl-CoA dehydratase (3-hydroxydodecanoyl-CoA) | (S)-3-Hydroxydodecanoyl-CoA <=> Trans-Dodec-2-enoyl-CoA + H2O | cytosol | 4.2.1.74 | DSM117340_RS16310 or DSM117340_RS00895 or WP_089887648.1 or DSM117340_RS05215 or WP_089891749.1 or DSM117340_RS13765 | -
ACOAD6f: Acyl-CoA dehydrogenase (tetradecanoyl-CoA) | Flavin adenine dinucleotide oxidized + Tetradecanoyl-CoA (n-C14:0CoA) <=> Flavin adenine dinucleotide reduced + Trans-Tetradec-2-enoyl-CoA | cytosol | 1.3.99.3 | DSM117340_RS01050 or DSM117340_RS14165 or DSM117340_RS14920 | -
CTECOAI6: 3-cis-2-trans-enoyl-CoA isomerase | Tetradecenoyl-CoA (n-C14:1CoA) <=> Trans-Tetradec-2-enoyl-CoA | cytosol | 5.3.3.8 | DSM117340_RS00895 or WP_089887648.1 or WP_089891749.1 or DSM117340_RS13765 | -
ECOAH6: 3-hydroxyacyl-CoA dehydratase (3-hydroxytetradecanoyl-CoA) | (S)-3-Hydroxytetradecanoyl-CoA <=> H2O + Trans-Tetradec-2-enoyl-CoA | cytosol | 4.2.1.74 | DSM117340_RS16310 or DSM117340_RS00895 or WP_089887648.1 or DSM117340_RS05215 or WP_089891749.1 or DSM117340_RS13765 | -
ACOAD8f: Acyl-CoA dehydrogenase (octadecanoyl-CoA) | Flavin adenine dinucleotide oxidized + Stearoyl-CoA (n-C18:0CoA) <=> Flavin adenine dinucleotide reduced + Trans-Octadec-2-enoyl-CoA | cytosol | - | DSM117340_RS01050 or DSM117340_RS14165 or DSM117340_RS14920 | -
CTECOAI8: 3-cis-2-trans-enoyl-CoA isomerase | Octadecenoyl-CoA (n-C18:1CoA) <=> Trans-Octadec-2-enoyl-CoA | cytosol | 5.3.3.8 | DSM117340_RS00895 or WP_089887648.1 or WP_089891749.1 or DSM117340_RS13765 | -
ECOAH8: 3-hydroxyacyl-CoA dehydratase (3-hydroxyoctadecanoyl-CoA) | (S)-3-Hydroxyoctadecanoyl-CoA <=> H2O + Trans-Octadec-2-enoyl-CoA | cytosol | 4.2.1.134 | DSM117340_RS00895 or WP_089887648.1 or DSM117340_RS05215 or WP_089891749.1 or DSM117340_RS13765 | -
CTECOAI7: 3-cis-2-trans-enoyl-CoA isomerase | Hexadecenoyl-CoA (n-C16:1CoA) <=> Trans-Hexadec-2-enoyl-CoA | cytosol | 5.3.3.8 | DSM117340_RS00895 or WP_089887648.1 or WP_089891749.1 or DSM117340_RS13765 | -
ACOAD7f: Acyl-CoA dehydrogenase (hexadecanoyl-CoA) | Flavin adenine dinucleotide oxidized + Palmitoyl-CoA (n-C16:0CoA) <=> Flavin adenine dinucleotide reduced + Trans-Hexadec-2-enoyl-CoA | cytosol | 1.3.99.3 | DSM117340_RS01050 or DSM117340_RS14165 or DSM117340_RS14920 | -
ECOAH7: 3-hydroxyacyl-CoA dehydratase (3-hydroxyhexadecanoyl-CoA) | (S)-3-Hydroxyhexadecanoyl-CoA <=> H2O + Trans-Hexadec-2-enoyl-CoA | cytosol | 4.2.1.74 | DSM117340_RS16310 or DSM117340_RS00895 or WP_089887648.1 or DSM117340_RS05215 or WP_089891749.1 or DSM117340_RS13765 | -
ACACT1r: Acetyl-CoA C-acetyltransferase | 2 Acetyl-CoA <=> Acetoacetyl-CoA + Coenzyme A | cytosol | 2.3.1.9 | DSM117340_RS01030 or pcaF or WP_089889362.1 | -
HACD1: 3-hydroxyacyl-CoA dehydrogenase (acetoacetyl-CoA) | Acetoacetyl-CoA + H+ + Nicotinamide adenine dinucleotide - reduced <=> (S)-3-Hydroxybutanoyl-CoA + Nicotinamide adenine dinucleotide | cytosol | 1.1.1.35 | DSM117340_RS01570 or DSM117340_RS12155 | -
HACD1i: 3-hydroxyacyl-CoA dehydrogenase (acetoacetyl-CoA) | (S)-3-Hydroxybutanoyl-CoA + Nicotinamide adenine dinucleotide => Acetoacetyl-CoA + H+ + Nicotinamide adenine dinucleotide - reduced | cytosol | 1.1.1.35 | DSM117340_RS03870 or DSM117340_RS05215 or WP_089888481.1 | -
KAT1: 3-ketoacyl-CoA thiolase | Acetoacetyl-CoA + Coenzyme A => 2 Acetyl-CoA | cytosol | 2.3.1.9 | DSM117340_RS15850 | -
ACACT2r: Acetyl-CoA C-acyltransferase (butanoyl-CoA) (r) | Acetyl-CoA + Butanoyl-CoA <=> 3-Oxohexanoyl-CoA + Coenzyme A | cytosol | 2.3.1.9 | DSM117340_RS01030 or WP_089889362.1 | -
HACD2: 3-hydroxyacyl-CoA dehydrogenase (3-oxohexanoyl-CoA) | 3-Oxohexanoyl-CoA + H+ + Nicotinamide adenine dinucleotide - reduced <=> (S)-3-Hydroxyhexanoyl-CoA + Nicotinamide adenine dinucleotide | cytosol | 1.1.1.35 | DSM117340_RS01570 or DSM117340_RS12155 | -
HACD2i: 3-hydroxyacyl-CoA dehydrogenase (3-oxohexanoyl-CoA) | (S)-3-Hydroxyhexanoyl-CoA + Nicotinamide adenine dinucleotide => 3-Oxohexanoyl-CoA + H+ + Nicotinamide adenine dinucleotide - reduced | cytosol | 1.1.1.35 | DSM117340_RS05215 or WP_089888481.1 | -
ACACT3r: Acetyl-CoA C-acyltransferase (hexanoyl-CoA) (r) | Acetyl-CoA + Hexanoyl-CoA (n-C6:0CoA) <=> 3-Oxooctanoyl-CoA + Coenzyme A | cytosol | 2.3.1.9 | DSM117340_RS01030 | -
HACD3: 3-hydroxyacyl-CoA dehydrogenase (3-oxooctanoyl-CoA) | 3-Oxooctanoyl-CoA + H+ + Nicotinamide adenine dinucleotide - reduced <=> (S)-3-Hydroxyoctanoyl-CoA + Nicotinamide adenine dinucleotide | cytosol | 1.1.1.35 | DSM117340_RS01570 or DSM117340_RS12155 | -
HACD3i: 3-hydroxyacyl-CoA dehydrogenase (3-oxooctanoyl-CoA) | (S)-3-Hydroxyoctanoyl-CoA + Nicotinamide adenine dinucleotide => 3-Oxooctanoyl-CoA + H+ + Nicotinamide adenine dinucleotide - reduced | cytosol | 1.1.1.35 | DSM117340_RS05215 or WP_089888481.1 | -
ACACT4r: Acetyl-CoA C-acyltransferase (octanoyl-CoA) (r) | Acetyl-CoA + Octanoyl-CoA (n-C8:0CoA) <=> 3-Oxodecanoyl-CoA + Coenzyme A | cytosol | 2.3.1.9 | DSM117340_RS01030 | -
HACD4: 3-hydroxyacyl-CoA dehydrogenase (3-oxodecanoyl-CoA) | 3-Oxodecanoyl-CoA + H+ + Nicotinamide adenine dinucleotide - reduced <=> (S)-3-Hydroxydecanoyl-CoA + Nicotinamide adenine dinucleotide | cytosol | 1.1.1.35 | DSM117340_RS01570 or DSM117340_RS12155 | -
ECOAH4: 3-hydroxyacyl-CoA dehydratase (3-hydroxydecanoyl-CoA) | (S)-3-Hydroxydecanoyl-CoA <=> Trans-Dec-2-enoyl-CoA + H2O | cytosol | 4.2.1.74 | DSM117340_RS16310 or DSM117340_RS00895 or WP_089887648.1 or DSM117340_RS05215 or WP_089891749.1 or DSM117340_RS13765 | -
ACOAD4f: Acyl-CoA dehydrogenase (decanoyl-CoA) | Decanoyl-CoA (n-C10:0CoA) + Flavin adenine dinucleotide oxidized <=> Trans-Dec-2-enoyl-CoA + Flavin adenine dinucleotide reduced | cytosol | 1.3.99.3 | DSM117340_RS01050 or DSM117340_RS14165 or DSM117340_RS14920 | -
HACD4i: 3-hydroxyacyl-CoA dehydrogenase (3-oxodecanoyl-CoA) | (S)-3-Hydroxydecanoyl-CoA + Nicotinamide adenine dinucleotide => 3-Oxodecanoyl-CoA + H+ + Nicotinamide adenine dinucleotide - reduced | cytosol | 1.1.1.35 | DSM117340_RS05215 or WP_089888481.1 | -
ACACT6r: Acetyl-CoA C-acyltransferase (dodecanoyl-CoA) (r) | Acetyl-CoA + Dodecanoyl-CoA (n-C12:0CoA) <=> 3-Oxotetradecanoyl-CoA + Coenzyme A | cytosol | 2.3.1.9 | DSM117340_RS01030 | -
HACD6: 3-hydroxyacyl-CoA dehydrogenase (3-oxotetradecanoyl-CoA) | 3-Oxotetradecanoyl-CoA + H+ + Nicotinamide adenine dinucleotide - reduced <=> (S)-3-Hydroxytetradecanoyl-CoA + Nicotinamide adenine dinucleotide | cytosol | 1.1.1.35 | DSM117340_RS01570 or DSM117340_RS12155 | -
HACD6i: 3-hydroxyacyl-CoA dehydrogenase (3-oxotetradecanoyl-CoA) | (S)-3-Hydroxytetradecanoyl-CoA + Nicotinamide adenine dinucleotide => 3-Oxotetradecanoyl-CoA + H+ + Nicotinamide adenine dinucleotide - reduced | cytosol | 1.1.1.35 | DSM117340_RS05215 or WP_089888481.1 | -
ACACT7r: Acetyl-CoA C-acyltransferase (tetradecanoyl-CoA) (r) | Acetyl-CoA + Tetradecanoyl-CoA (n-C14:0CoA) <=> 3-Oxohexadecanoyl-CoA + Coenzyme A | cytosol | 2.3.1.9 | DSM117340_RS01030 | -
HACD7: 3-hydroxyacyl-CoA dehydrogenase (3-oxohexadecanoyl-CoA) | 3-Oxohexadecanoyl-CoA + H+ + Nicotinamide adenine dinucleotide - reduced <=> (S)-3-Hydroxyhexadecanoyl-CoA + Nicotinamide adenine dinucleotide | cytosol | 1.1.1.35 | DSM117340_RS01570 or DSM117340_RS12155 | -
HACD7i: 3-hydroxyacyl-CoA dehydrogenase (3-oxohexadecanoyl-CoA) | (S)-3-Hydroxyhexadecanoyl-CoA + Nicotinamide adenine dinucleotide => 3-Oxohexadecanoyl-CoA + H+ + Nicotinamide adenine dinucleotide - reduced | cytosol | 1.1.1.35 | DSM117340_RS05215 or WP_089888481.1 | -
ACACT8r: Acetyl-CoA acyltransferase (hexadecanoyl-CoA), (r) | 3-Oxooctadecanoyl-CoA + Coenzyme A <=> Acetyl-CoA + Palmitoyl-CoA (n-C16:0CoA) | cytosol | - | DSM117340_RS01030 | -
ACCOAC: Acetyl-CoA carboxylase | Acetyl-CoA + ATP + Bicarbonate => ADP + H+ + Malonyl-CoA + Phosphate | cytosol | 6.4.1.2 | accC and accB and accD and DSM117340_RS13715 | -
MCOATA: Malonyl-CoA-ACP transacylase | Acyl carrier protein + Malonyl-CoA <=> Coenzyme A + Malonyl-[acyl-carrier protein] | cytosol | 2.3.1.86 | DSM117340_RS03855 or fabD or (DSM117340_RS08120 and fabD) | -
C120SN: Fatty acid biosynthesis (n-C12:0) | Acetoacetyl-ACP + 14 H+ + 4 Malonyl-[acyl-carrier protein] + 10 Nicotinamide adenine dinucleotide phosphate - reduced => 4 Acyl carrier protein + 4 CO2 + Dodecanoyl-ACP (n-C12:0ACP) + 5 H2O + 10 Nicotinamide adenine dinucleotide phosphate | cytosol | - | (fabA and fabB and fabG and fabI) or (fabA and fabG and fabF and fabI) or (fabB and fabG and fabZ and fabI) or (fabG and fabF and fabZ and fabI) | -
ACOATA: Acetyl-CoA ACP transacylase | Acyl carrier protein + Acetyl-CoA <=> Acetyl-ACP + Coenzyme A | cytosol | 2.3.1.86 | fabB or DSM117340_RS05655 or fabF or (DSM117340_RS05655 and DSM117340_RS08120) | -
KAS14: Beta-ketoacyl-ACP synthase | Acetyl-ACP + H+ + Malonyl-[acyl-carrier protein] => Acyl carrier protein + Acetoacetyl-ACP + CO2 | cytosol | 2.3.1.86 | fabB or DSM117340_RS05655 or fabF or WP_089891038.1 or (DSM117340_RS05655 and WP_089891038.1) | -
C140SN: Fatty acid biosynthesis (n-C14:0) | Acetoacetyl-ACP + 17 H+ + 5 Malonyl-[acyl-carrier protein] + 12 Nicotinamide adenine dinucleotide phosphate - reduced => 5 Acyl carrier protein + 5 CO2 + 6 H2O + Myristoyl-ACP (n-C14:0ACP) + 12 Nicotinamide adenine dinucleotide phosphate | cytosol | - | (fabA and fabB and fabG and fabI) or (fabA and fabG and fabF and fabI) or (fabB and fabG and fabZ and fabI) or (fabG and fabF and fabZ and fabI) | -
C141SN: Fatty acid biosynthesis (n-C14:1) | Acetoacetyl-ACP + 16 H+ + 5 Malonyl-[acyl-carrier protein] + 11 Nicotinamide adenine dinucleotide phosphate - reduced => 5 Acyl carrier protein + 5 CO2 + 6 H2O + 11 Nicotinamide adenine dinucleotide phosphate + Cis-tetradec-7-enoyl-[acyl-carrier protein] (n-C14:1) | cytosol | - | fabA and fabB and fabG and fabZ and fabI | -
C160SN: Fatty acid biosynthesis (n-C16:0) | Acetoacetyl-ACP + 20 H+ + 6 Malonyl-[acyl-carrier protein] + 14 Nicotinamide adenine dinucleotide phosphate - reduced => 6 Acyl carrier protein + 6 CO2 + 7 H2O + 14 Nicotinamide adenine dinucleotide phosphate + Palmitoyl-ACP (n-C16:0ACP) | cytosol | - | (fabA and fabB and fabG and fabI) or (fabA and fabG and fabF and fabI) or (fabB and fabG and fabZ and fabI) or (fabG and fabF and fabZ and fabI) | -
C161SN: Fatty acid biosynthesis (n-C16:1) | Acetoacetyl-ACP + 19 H+ + 6 Malonyl-[acyl-carrier protein] + 13 Nicotinamide adenine dinucleotide phosphate - reduced => 6 Acyl carrier protein + 6 CO2 + 7 H2O + Cis-hexadec-9-enoyl-[acyl-carrier protein] (n-C16:1) + 13 Nicotinamide adenine dinucleotide phosphate | cytosol | - | fabA and fabB and fabG and fabZ and fabI | -
C181SN: Fatty acid biosynthesis (n-C18:1) | Acetoacetyl-ACP + 22 H+ + 7 Malonyl-[acyl-carrier protein] + 15 Nicotinamide adenine dinucleotide phosphate - reduced => 7 Acyl carrier protein + 7 CO2 + 8 H2O + 15 Nicotinamide adenine dinucleotide phosphate + Cis-octadec-11-enoyl-[acyl-carrier protein] (n-C18:1) | cytosol | - | fabA and fabB and fabG and fabF and fabZ and fabI | -
KAS16: 3-hydroxy-myristoyl-ACP synthesis | Dodecanoyl-ACP (n-C12:0ACP) + 2 H+ + Malonyl-[acyl-carrier protein] + Nicotinamide adenine dinucleotide phosphate - reduced => (R)-3-Hydroxytetradecanoyl-[acyl-carrier protein] + Acyl carrier protein + CO2 + Nicotinamide adenine dinucleotide phosphate | cytosol | - | (fabB and fabG) or (fabG and fabF) or (WP_089887309.1 and DSM117340_RS05655 and WP_089891038.1) or (DSM117340_RS05655 and fabG and WP_089891038.1) | -
KAS15: Beta-ketoacyl-ACP synthase (2) | Acetyl-CoA + H+ + Malonyl-[acyl-carrier protein] => Acetoacetyl-ACP + CO2 + Coenzyme A | cytosol | 2.3.1.180 | DSM117340_RS05655 or fabF or (DSM117340_RS05655 and WP_089891038.1) | -
MACPD: Malonyl-ACP decarboxylase | H+ + Malonyl-[acyl-carrier protein] => Acetyl-ACP + CO2 | cytosol | 4.1.1.87 | fabB or DSM117340_RS05655 or fabF or WP_089891038.1 | -
ACACT5r: Acetyl-CoA C-acyltransferase (decanoyl-CoA) (r) | 3-Oxododecanoyl-CoA + Coenzyme A => Acetyl-CoA + Decanoyl-CoA (n-C10:0CoA) | cytosol | 2.3.1.9 | DSM117340_RS01030 | -
CDAPPA_EC: CDP-Diacylglycerol pyrophostatase (Ecoli) | H2O + 0.02 CDPdiacylglycerol (E coli) => CMP + 2 H+ + 0.02 Phosphatidate (E.coli) | cytosol | - | - | -
DASYN_EC: CDP-Diacylglycerol synthetase (Ecoli) | CTP + H+ + 0.02 Phosphatidate (E.coli) <=> Diphosphate + 0.02 CDPdiacylglycerol (E coli) | cytosol | - | DSM117340_RS07710 | -
HACD5: 3-hydroxyacyl-CoA dehydrogenase (3-oxododecanoyl-CoA) | 3-Oxododecanoyl-CoA + H+ + Nicotinamide adenine dinucleotide - reduced <=> (S)-3-Hydroxydodecanoyl-CoA + Nicotinamide adenine dinucleotide | cytosol | 1.1.1.35 | DSM117340_RS01570 or DSM117340_RS12155 | -
HACD5i: 3-hydroxyacyl-CoA dehydrogenase (3-oxododecanoyl-CoA) | (S)-3-Hydroxydodecanoyl-CoA + Nicotinamide adenine dinucleotide => 3-Oxododecanoyl-CoA + H+ + Nicotinamide adenine dinucleotide - reduced | cytosol | 1.1.1.35 | DSM117340_RS05215 or WP_089888481.1 | -
HACD8: 3-hydroxyacyl-CoA dehydrogenase (3-oxooctadecanoyl-CoA), peroxisomal | 3-Oxooctadecanoyl-CoA + H+ + Nicotinamide adenine dinucleotide - reduced <=> (S)-3-Hydroxyoctadecanoyl-CoA + Nicotinamide adenine dinucleotide | cytosol | 1.1.1.35 | DSM117340_RS01570 or DSM117340_RS12155 | -
HACD8i: 3-hydroxyacyl-CoA dehydrogenase (3-oxooctadecanoyl-CoA) | (S)-3-Hydroxyoctadecanoyl-CoA + Nicotinamide adenine dinucleotide => 3-Oxooctadecanoyl-CoA + H+ + Nicotinamide adenine dinucleotide - reduced | cytosol | 1.1.1.35 | DSM117340_RS05215 | -

Genes: DSM117340_RS01030, pcaF, WP_089889362.1, accC, accB, accD, DSM117340_RS13715, DSM117340_RS01050, DSM117340_RS14165, DSM117340_RS14920, fabB, DSM117340_RS05655, fabF, DSM117340_RS08120, fabA, fabG, fabI, fabZ, DSM117340_RS00895, WP_089887648.1, WP_089891749.1, DSM117340_RS13765, DSM117340_RS07710, DSM117340_RS16310, DSM117340_RS03870, DSM117340_RS05215, DSM117340_RS01570, DSM117340_RS12155, WP_089888481.1, WP_089891038.1, WP_089887309.1, DSM117340_RS15850, DSM117340_RS03855, fabD